Clusters of the STRING functional association network
Organism: Corchorus capsularis

Mixed, incl. Metal-nicotianamine transporter YSL-like, and Ureide permease: CCACVL1_30186, CCACVL1_29454, CCACVL1_25496, CCACVL1_10191, CCACVL1_06486, CCACVL1_05609
Amino acid transporter, transmembrane domain, and Nitrate assimilation: CCACVL1_29566, CCACVL1_29462, CCACVL1_24174, CCACVL1_23124, CCACVL1_22739, CCACVL1_17203, CCACVL1_17204, CCACVL1_16682, CCACVL1_16021, CCACVL1_13232, CCACVL1_10411, CCACVL1_08214, CCACVL1_06462
Transmembrane amino acid transporter protein: CCACVL1_22739, CCACVL1_17203, CCACVL1_16682, CCACVL1_10411, CCACVL1_08214
U4 snRNP: CCACVL1_20259, CCACVL1_11995, CCACVL1_11513, CCACVL1_07767, CCACVL1_04742
Auxin transmembrane transporter activity, and WAT1-related protein: CCACVL1_27168, CCACVL1_26097, CCACVL1_24431, CCACVL1_24054, CCACVL1_13843, CCACVL1_08991
Tetrapeptide transporter, OPT1/isp4, and Positive regulation of organ growth: CCACVL1_30466, CCACVL1_30222, CCACVL1_26547, CCACVL1_25566, CCACVL1_11198, CCACVL1_10285, CCACVL1_10286
Matrin/U1-C, C2H2-type zinc finger, and PSP, proline-rich: CCACVL1_23299, CCACVL1_16134, CCACVL1_15634, CCACVL1_12181, CCACVL1_08414
Mixed, incl. tRNA 5-leader removal, and Ribonuclease MRP complex: CCACVL1_31049, CCACVL1_31028, CCACVL1_30430, CCACVL1_30336, CCACVL1_29638, CCACVL1_29092, CCACVL1_28907, CCACVL1_26917, CCACVL1_25556, CCACVL1_24667, CCACVL1_24134, CCACVL1_23782, CCACVL1_23448, CCACVL1_22930, CCACVL1_22115, CCACVL1_21537, CCACVL1_21150, CCACVL1_20418, CCACVL1_20185, CCACVL1_19141, CCACVL1_18030, CCACVL1_18070, CCACVL1_17774, CCACVL1_17710, CCACVL1_17542, CCACVL1_17228, CCACVL1_16878, CCACVL1_15211, CCACVL1_14198, CCACVL1_13278, CCACVL1_12863, CCACVL1_12131, CCACVL1_10692, CCACVL1_10383, CCACVL1_09359, CCACVL1_09107, CCACVL1_09106, CCACVL1_08621, CCACVL1_07670, CCACVL1_07425, CCACVL1_07252, CCACVL1_07219, CCACVL1_06931, CCACVL1_06425, CCACVL1_06175, CCACVL1_06119, CCACVL1_05858, CCACVL1_05067, CCACVL1_05055, CCACVL1_04504, CCACVL1_03553, CCACVL1_03088, CCACVL1_03008, CCACVL1_02838, CCACVL1_02016, CCACVL1_01964
Mixed, incl. tRNA 5-leader removal, and Ribonuclease MRP complex: CCACVL1_31049, CCACVL1_31028, CCACVL1_30430, CCACVL1_30336, CCACVL1_29638, CCACVL1_29092, CCACVL1_28907, CCACVL1_26917, CCACVL1_24667, CCACVL1_24134, CCACVL1_23782, CCACVL1_23448, CCACVL1_22930, CCACVL1_22115, CCACVL1_21537, CCACVL1_21150, CCACVL1_20418, CCACVL1_20185, CCACVL1_19141, CCACVL1_18030, CCACVL1_18070, CCACVL1_17774, CCACVL1_17710, CCACVL1_17542, CCACVL1_17228, CCACVL1_16878, CCACVL1_14198, CCACVL1_13278, CCACVL1_12863, CCACVL1_12131, CCACVL1_10692, CCACVL1_10383, CCACVL1_09359, CCACVL1_09107, CCACVL1_09106, CCACVL1_08621, CCACVL1_07670, CCACVL1_07425, CCACVL1_07252, CCACVL1_07219, CCACVL1_06931, CCACVL1_06425, CCACVL1_06175, CCACVL1_06119, CCACVL1_05858, CCACVL1_05067, CCACVL1_04504, CCACVL1_03088, CCACVL1_03008, CCACVL1_02838, CCACVL1_02016
Mixed, incl. tRNA 5-leader removal, and Ribonuclease MRP complex: CCACVL1_31049, CCACVL1_31028, CCACVL1_30430, CCACVL1_30336, CCACVL1_29638, CCACVL1_29092, CCACVL1_28907, CCACVL1_26917, CCACVL1_24667, CCACVL1_24134, CCACVL1_23448, CCACVL1_22930, CCACVL1_22115, CCACVL1_21537, CCACVL1_21150, CCACVL1_20418, CCACVL1_20185, CCACVL1_19141, CCACVL1_18030, CCACVL1_18070, CCACVL1_17774, CCACVL1_17710, CCACVL1_17542, CCACVL1_17228, CCACVL1_16878, CCACVL1_14198, CCACVL1_13278, CCACVL1_12863, CCACVL1_10383, CCACVL1_09107, CCACVL1_09106, CCACVL1_08621, CCACVL1_07670, CCACVL1_07425, CCACVL1_07252, CCACVL1_07219, CCACVL1_06931, CCACVL1_06425, CCACVL1_06175, CCACVL1_06119, CCACVL1_05858, CCACVL1_05067, CCACVL1_04504, CCACVL1_03008, CCACVL1_02838, CCACVL1_02016
Mixed, incl. tRNA 5-leader removal, and Ribonuclease MRP complex: CCACVL1_31049, CCACVL1_31028, CCACVL1_30430, CCACVL1_30336, CCACVL1_29638, CCACVL1_29092, CCACVL1_28907, CCACVL1_26917, CCACVL1_24667, CCACVL1_24134, CCACVL1_23448, CCACVL1_22930, CCACVL1_22115, CCACVL1_21537, CCACVL1_21150, CCACVL1_20418, CCACVL1_20185, CCACVL1_19141, CCACVL1_18030, CCACVL1_17774, CCACVL1_17710, CCACVL1_17542, CCACVL1_17228, CCACVL1_16878, CCACVL1_14198, CCACVL1_13278, CCACVL1_12863, CCACVL1_10383, CCACVL1_09107, CCACVL1_09106, CCACVL1_08621, CCACVL1_07670, CCACVL1_07425, CCACVL1_07219, CCACVL1_06931, CCACVL1_06425, CCACVL1_06175, CCACVL1_05858, CCACVL1_03008, CCACVL1_02838, CCACVL1_02016
Mixed, incl. tRNA 5-leader removal, and Ribonuclease MRP complex: CCACVL1_31049, CCACVL1_31028, CCACVL1_30430, CCACVL1_29092, CCACVL1_28907, CCACVL1_26917, CCACVL1_24667, CCACVL1_24134, CCACVL1_23448, CCACVL1_22930, CCACVL1_22115, CCACVL1_21537, CCACVL1_21150, CCACVL1_20418, CCACVL1_20185, CCACVL1_19141, CCACVL1_18030, CCACVL1_17774, CCACVL1_17710, CCACVL1_17542, CCACVL1_17228, CCACVL1_16878, CCACVL1_14198, CCACVL1_13278, CCACVL1_12863, CCACVL1_10383, CCACVL1_09107, CCACVL1_09106, CCACVL1_08621, CCACVL1_07670, CCACVL1_07425, CCACVL1_07219, CCACVL1_06425, CCACVL1_06175, CCACVL1_05858, CCACVL1_02016
Mixed, incl. tRNA 5-leader removal, and Ribonuclease MRP complex: CCACVL1_31049, CCACVL1_31028, CCACVL1_30430, CCACVL1_29092, CCACVL1_28907, CCACVL1_26917, CCACVL1_24667, CCACVL1_24134, CCACVL1_23448, CCACVL1_22115, CCACVL1_21537, CCACVL1_21150, CCACVL1_20418, CCACVL1_20185, CCACVL1_18030, CCACVL1_17774, CCACVL1_17710, CCACVL1_17542, CCACVL1_17228, CCACVL1_16878, CCACVL1_14198, CCACVL1_13278, CCACVL1_12863, CCACVL1_09107, CCACVL1_09106, CCACVL1_08621, CCACVL1_07425, CCACVL1_07219, CCACVL1_06175, CCACVL1_05858, CCACVL1_02016
Mixed, incl. tRNA 5-leader removal, and Ribonuclease MRP complex: CCACVL1_31028, CCACVL1_30430, CCACVL1_29092, CCACVL1_28907, CCACVL1_26917, CCACVL1_24134, CCACVL1_23448, CCACVL1_22115, CCACVL1_21150, CCACVL1_20418, CCACVL1_20185, CCACVL1_18030, CCACVL1_17710, CCACVL1_17542, CCACVL1_17228, CCACVL1_16878, CCACVL1_14198, CCACVL1_13278, CCACVL1_12863, CCACVL1_09107, CCACVL1_09106, CCACVL1_08621, CCACVL1_07425, CCACVL1_07219, CCACVL1_05858, CCACVL1_02016
Mixed, incl. tRNA 5-leader removal, and Ribonuclease MRP complex: CCACVL1_30430, CCACVL1_29092, CCACVL1_26917, CCACVL1_24134, CCACVL1_23448, CCACVL1_22115, CCACVL1_21150, CCACVL1_20418, CCACVL1_17710, CCACVL1_17542, CCACVL1_17228, CCACVL1_14198, CCACVL1_13278, CCACVL1_12863, CCACVL1_09107, CCACVL1_09106, CCACVL1_08621, CCACVL1_07425, CCACVL1_07219, CCACVL1_05858, CCACVL1_02016
Mixed, incl. Ribonuclease MRP complex, and tRNA 5-leader removal: CCACVL1_30430, CCACVL1_29092, CCACVL1_26917, CCACVL1_24134, CCACVL1_22115, CCACVL1_21150, CCACVL1_20418, CCACVL1_17710, CCACVL1_17228, CCACVL1_13278, CCACVL1_12863, CCACVL1_09107, CCACVL1_09106, CCACVL1_07425, CCACVL1_05858
Mixed, incl. Ribonuclease MRP complex, and Glyoxal oxidase N-terminus: CCACVL1_29092, CCACVL1_22115, CCACVL1_21150, CCACVL1_20418, CCACVL1_17710, CCACVL1_17228, CCACVL1_13278, CCACVL1_12863, CCACVL1_07425, CCACVL1_05858
Ribonuclease MRP complex, and Polymerase/histidinol phosphatase-like: CCACVL1_29092, CCACVL1_22115, CCACVL1_20418, CCACVL1_17710, CCACVL1_12863
Mixed, incl. Splicing factor 3B subunit 1, and PHF5-like: CCACVL1_22119, CCACVL1_18999, CCACVL1_10852, CCACVL1_10593, CCACVL1_07605
Protein-only RNase P, C-terminal: CCACVL1_23448, CCACVL1_17542, CCACVL1_08621, CCACVL1_07219, CCACVL1_02016
Mixed, incl. Dihydroorotate dehydrogenase, and U2A/phosphoprotein 32 family A, C-terminal: CCACVL1_23425, CCACVL1_22096, CCACVL1_11472, CCACVL1_05395, CCACVL1_03750
Reverse transcriptase, RNA-dependent DNA polymerase, and GAG-pre-integrase domain: CCACVL1_30828, CCACVL1_30192, CCACVL1_30058, CCACVL1_29951, CCACVL1_29815, CCACVL1_29719, CCACVL1_29592, CCACVL1_29530, CCACVL1_28900, CCACVL1_27852, CCACVL1_27681, CCACVL1_27428, CCACVL1_25353, CCACVL1_25205, CCACVL1_25004, CCACVL1_24627, CCACVL1_24453, CCACVL1_23719, CCACVL1_22722, CCACVL1_22552, CCACVL1_22482, CCACVL1_22469, CCACVL1_21607, CCACVL1_21544, CCACVL1_21525, CCACVL1_19601, CCACVL1_17271, CCACVL1_16024, CCACVL1_15977, CCACVL1_15970, CCACVL1_15215, CCACVL1_14253, CCACVL1_12166, CCACVL1_11941, CCACVL1_11412, CCACVL1_10693, CCACVL1_09479, CCACVL1_09306, CCACVL1_08740, CCACVL1_08236, CCACVL1_06968, CCACVL1_06365, CCACVL1_06111, CCACVL1_06062, CCACVL1_05978, CCACVL1_05905, CCACVL1_04712, CCACVL1_04671, CCACVL1_04694, CCACVL1_04641, CCACVL1_04429, CCACVL1_03934, CCACVL1_02753, CCACVL1_02479, CCACVL1_02353, CCACVL1_02284, CCACVL1_01202, CCACVL1_00608, CCACVL1_00107
Reverse transcriptase, RNA-dependent DNA polymerase, and GAG-pre-integrase domain: CCACVL1_30828, CCACVL1_30192, CCACVL1_30058, CCACVL1_29951, CCACVL1_29815, CCACVL1_29719, CCACVL1_29592, CCACVL1_29530, CCACVL1_28900, CCACVL1_27852, CCACVL1_27681, CCACVL1_27428, CCACVL1_25205, CCACVL1_25004, CCACVL1_24627, CCACVL1_24453, CCACVL1_23719, CCACVL1_22722, CCACVL1_22552, CCACVL1_22482, CCACVL1_22469, CCACVL1_21607, CCACVL1_21544, CCACVL1_21525, CCACVL1_19601, CCACVL1_17271, CCACVL1_16024, CCACVL1_15977, CCACVL1_15970, CCACVL1_15215, CCACVL1_14253, CCACVL1_12166, CCACVL1_11412, CCACVL1_10693, CCACVL1_09479, CCACVL1_09306, CCACVL1_06968, CCACVL1_06111, CCACVL1_06062, CCACVL1_05978, CCACVL1_05905, CCACVL1_04712, CCACVL1_04671, CCACVL1_04641, CCACVL1_04429, CCACVL1_03934, CCACVL1_02753, CCACVL1_02479, CCACVL1_02353, CCACVL1_01202, CCACVL1_00608, CCACVL1_00107
Reverse transcriptase (RNA-dependent DNA polymerase), and GAG-pre-integrase domain: CCACVL1_30828, CCACVL1_30192, CCACVL1_29951, CCACVL1_29815, CCACVL1_29719, CCACVL1_29592, CCACVL1_29530, CCACVL1_28900, CCACVL1_27852, CCACVL1_27681, CCACVL1_27428, CCACVL1_25004, CCACVL1_24627, CCACVL1_24453, CCACVL1_23719, CCACVL1_22722, CCACVL1_22552, CCACVL1_22482, CCACVL1_21544, CCACVL1_19601, CCACVL1_17271, CCACVL1_16024, CCACVL1_15977, CCACVL1_15970, CCACVL1_14253, CCACVL1_11412, CCACVL1_10693, CCACVL1_09479, CCACVL1_09306, CCACVL1_06968, CCACVL1_06111, CCACVL1_06062, CCACVL1_05978, CCACVL1_04712, CCACVL1_04671, CCACVL1_04641, CCACVL1_04429, CCACVL1_03934, CCACVL1_02753, CCACVL1_02479, CCACVL1_02353, CCACVL1_01202, CCACVL1_00608
Mixed, incl. Reverse transcriptase (RNA-dependent DNA polymerase), and Syncytium formation: CCACVL1_30828, CCACVL1_30192, CCACVL1_29951, CCACVL1_29592, CCACVL1_28900, CCACVL1_27852, CCACVL1_27428, CCACVL1_24627, CCACVL1_24453, CCACVL1_22722, CCACVL1_22552, CCACVL1_22482, CCACVL1_21544, CCACVL1_19601, CCACVL1_17271, CCACVL1_16024, CCACVL1_14253, CCACVL1_10693, CCACVL1_09479, CCACVL1_06968, CCACVL1_06111, CCACVL1_06062, CCACVL1_05978, CCACVL1_04712, CCACVL1_04671, CCACVL1_04641, CCACVL1_04429, CCACVL1_03934, CCACVL1_02753, CCACVL1_02479, CCACVL1_02353, CCACVL1_01202, CCACVL1_00608
Reverse transcriptase (RNA-dependent DNA polymerase), and Syncytium formation: CCACVL1_30828, CCACVL1_29951, CCACVL1_28900, CCACVL1_27428, CCACVL1_24627, CCACVL1_22552, CCACVL1_22482, CCACVL1_21544, CCACVL1_19601, CCACVL1_17271, CCACVL1_14253, CCACVL1_09479, CCACVL1_06111, CCACVL1_06062, CCACVL1_05978, CCACVL1_04712, CCACVL1_04641, CCACVL1_04429, CCACVL1_02753, CCACVL1_01202
Syncytium formation, and Reverse transcriptase (RNA-dependent DNA polymerase): CCACVL1_30828, CCACVL1_29951, CCACVL1_28900, CCACVL1_24627, CCACVL1_22552, CCACVL1_19601, CCACVL1_17271, CCACVL1_14253, CCACVL1_09479, CCACVL1_06062, CCACVL1_05978, CCACVL1_04712, CCACVL1_04429
PDDEXK-like family of unknown function, and Reverse transcriptase (RNA-dependent DNA polymerase): CCACVL1_29951, CCACVL1_19601, CCACVL1_17271, CCACVL1_09479, CCACVL1_06062, CCACVL1_04712, CCACVL1_04429
Mixed, incl. Domain of unknown function (DUF4219), and Reverse transcriptase (RNA-dependent DNA polymerase): CCACVL1_27428, CCACVL1_22482, CCACVL1_21544, CCACVL1_06111, CCACVL1_02753, CCACVL1_01202
Mixed, incl. GAG-pre-integrase domain, and Glycosyltransferase family 43: CCACVL1_30192, CCACVL1_29592, CCACVL1_27852, CCACVL1_24453, CCACVL1_22722, CCACVL1_16024, CCACVL1_10693, CCACVL1_06968, CCACVL1_04671, CCACVL1_03934, CCACVL1_02479, CCACVL1_02353, CCACVL1_00608
Mixed, incl. Glycosyltransferase family 43, and GAG-pre-integrase domain: CCACVL1_24453, CCACVL1_22722, CCACVL1_16024, CCACVL1_10693, CCACVL1_06968, CCACVL1_04671, CCACVL1_03934, CCACVL1_00608
Mixed, incl. Domain of unknown function DUF4219, and GAG-pre-integrase domain: CCACVL1_30192, CCACVL1_29592, CCACVL1_27852, CCACVL1_02479, CCACVL1_02353
Mixed, incl. DNA integration, and DNA catabolic process: CCACVL1_29719, CCACVL1_29530, CCACVL1_25004, CCACVL1_23719, CCACVL1_09306
Mixed, incl. Microfibrillar-associated protein 1, and Ubiquitin-like modifier Hub1/Ubl5: CCACVL1_28541, CCACVL1_27301, CCACVL1_25386, CCACVL1_23916, CCACVL1_20786, CCACVL1_20520, CCACVL1_20258, CCACVL1_16939, CCACVL1_14887, CCACVL1_13946, CCACVL1_11446, CCACVL1_09649, CCACVL1_06991, CCACVL1_04884, CCACVL1_00433
Domain of unknown function DUF4219, and Reverse transcriptase, RNA-dependent DNA polymerase: CCACVL1_25205, CCACVL1_22469, CCACVL1_21607, CCACVL1_21525, CCACVL1_15215, CCACVL1_05905, CCACVL1_00107
Mixed, incl. Ubiquitin-like modifier Hub1/Ubl5, and Microfibrillar-associated protein 1: CCACVL1_28541, CCACVL1_27301, CCACVL1_25386, CCACVL1_23916, CCACVL1_20520, CCACVL1_13946, CCACVL1_11446, CCACVL1_09649, CCACVL1_06991, CCACVL1_04884
Mixed, incl. PRP38 family, and Spindle localization: CCACVL1_28541, CCACVL1_27301, CCACVL1_25386, CCACVL1_23916, CCACVL1_20520
GAG-pre-integrase domain: CCACVL1_11941, CCACVL1_08740, CCACVL1_08236, CCACVL1_04694, CCACVL1_02284
Domain of unknown function (DUF4219), and GAG-pre-integrase domain: CCACVL1_29077, CCACVL1_27682, CCACVL1_20139, CCACVL1_16035, CCACVL1_03471
Mixed, incl. Domain of unknown function (DUF4219), and Phloem protein 2: CCACVL1_29947, CCACVL1_23621, CCACVL1_17296, CCACVL1_13823, CCACVL1_04141
